EMBL GEMs Moraxella caviae CCUG 355: Glycolysis / Gluconeogenesis
Organism: Moraxella caviae CCUG 355
12 reactions and 13 genes.
The model file names no subsystems; reactions are grouped by the subsystem or pathway that their identifiers have in BiGG, VMH, KEGG or MetaCyc, so a group may be only a fragment of its pathway.

1. Enolase, EC 4.2.1.11
   D-Glycerate 2-phosphate ⇌ H2O + Phosphoenolpyruvate  (cytosol)
   Genes: WP_078275622.1

2. Pyruvate kinase, EC 2.7.1.40
   ADP + H+ + Phosphoenolpyruvate → ATP + Pyruvate  (cytosol)
   Genes: WP_078277107.1

3. Phosphoenolpyruvate synthase, EC 2.7.9.2
   ATP + H2O + Pyruvate → AMP + 2 H+ + Phosphoenolpyruvate + Phosphate  (cytosol)
   Genes: WP_078277467.1

4. Fructose-bisphosphate aldolase, EC 4.1.2.13
   D-Fructose 1,6-bisphosphate ⇌ Dihydroxyacetone phosphate + Glyceraldehyde 3-phosphate  (cytosol)
   Genes: WP_078276388.1

5. Triose-phosphate isomerase, EC 5.3.1.1
   Dihydroxyacetone phosphate ⇌ Glyceraldehyde 3-phosphate  (cytosol)
   Genes: WP_078275788.1

6. Glyceraldehyde-3-phosphate dehydrogenase, EC 1.2.1.59
   Glyceraldehyde 3-phosphate + NAD+ + Phosphate ⇌ 3-Phospho-D-glyceroyl phosphate + H+ + NADH  (cytosol)
   Genes: WP_078276556.1 or WP_078276735.1

7. Glyceraldehyde-3-phosphate dehydrogenase (NAD(P)+) (phosphorylating), EC 1.2.1.59
   3-Phospho-D-glyceroyl phosphate + H+ + NADPH → Glyceraldehyde 3-phosphate + NADP+ + Phosphate  (cytosol)
   Genes: WP_078276735.1

8. Phosphoglycerate kinase, EC 2.7.2.3
   3-Phospho-D-glycerate + ATP ⇌ 3-Phospho-D-glyceroyl phosphate + ADP  (cytosol)
   Genes: WP_078276390.1

9. Fructose-bisphosphatase, EC 3.1.3.11
   D-Fructose 1,6-bisphosphate + H2O → D-Fructose 6-phosphate + Phosphate  (cytosol)
   Genes: WP_078277071.1

10. Glucose-6-phosphate isomerase, EC 5.3.1.9
   D-Glucose 6-phosphate ⇌ D-Fructose 6-phosphate  (cytosol)
   Genes: WP_078277225.1

11. PEPCK re, EC 4.1.1.32
   GTP + Oxaloacetate → CO2 + GDP + Phosphoenolpyruvate  (cytosol)
   Genes: WP_078276344.1

12. Phosphoglycerate mutase, EC 5.4.2.12
   D-Glycerate 2-phosphate ⇌ 3-Phospho-D-glycerate  (cytosol)
   Genes: WP_078275548.1 or WP_078275847.1